# Autophagy - animal - Ooceraea biroi (clonal raider ant)
KEGG pathway obo04140
Organism: Ooceraea biroi (clonal raider ant) (Eukaryotes > Animals > Insects > Hymenoptera)
Derived from the reference map by orthology, which does not show that the pathway is active here.
Class: Cellular Processes > Transport and catabolism

Autophagy (or macroautophagy) is a cellular catabolic pathway involving in protein degradation, organelle turnover, and non-selective breakdown of cytoplasmic components, which is evolutionarily conserved among eukaryotes and exquisitely regulated. This progress initiates with production of the autophagosome, a double-membrane intracellular structure of reticular origin that engulfs cytoplasmic contents and ultimately fuses with lysosomes for cargo degradation. Autophagy is regulated in response to extra- or intracellular stress and signals such as starvation, growth factor deprivation and ER stress. Constitutive level of autophagy plays an important role in cellular homeostasis and maintains quality control of essential cellular components.

[Interactions and regulation (reference wiring, genes placed by orthology)]
- ILP-2 activates chico.
- ILP-2 indirectly activates Ras85D/Ras64B/105278374 [MRAS].
- chico activates Pi3K92E/Pi3K21B.
- Pi3K92E/Pi3K21B activates Phosphatidylinositol-3,4,5-trisphosphate by phosphorylation.
- Phosphatidylinositol-3,4,5-trisphosphate activates Pdk1.
- Pdk1 activates Akt by phosphorylation.
- Akt inhibits the complex of gig + Tsc1 by phosphorylation.
- The complex of gig + Tsc1 inhibits Rheb.
- Rheb activates the complex of raptor + Tor + Lst8.
- The complex of raptor + Tor + Lst8 activates Tap42 and 105274673 [RPS6KB]/105277839 [RPS6KB].
- The complex of raptor + Tor + Lst8 inhibits Atg1 and Atg13 by phosphorylation.
- 105274673 [RPS6KB]/105277839 [RPS6KB] indirectly inhibits chico.
- Tap42 activates mts.
- mts inhibits Atg1 by dephosphorylation.
- Atg1 activates Atg2, Atg17, Atg13, Atg6 and 105284845 [AMBRA1] by phosphorylation.
- Atg1 activates Atg14.
- Atg1 binds Atg101.
- Atg13 activates Atg9, Atg14 and 105287705 [VMP1].
- Atg13 binds Atg17 and Atg101.
- Atg17 activates Atg16.
- 105287705 [VMP1] activates Atg6.
- Atg6 activates Pi3K59F.
- Pi3K59F activates 1-Phosphatidyl-D-myo-inositol by phosphorylation.
- Atg14 binds Atg6.
- Atg2 binds Atg18a/105274992 [WDR45]/105285810 [WDR45].
- Atg18a/105274992 [WDR45]/105285810 [WDR45] activates Atg16.
- 105284845 [AMBRA1] activates Atg6 by phosphorylation.
- 105284845 [AMBRA1] activates 105280100 [TRAF6].
- 105280100 [TRAF6] activates Atg1 by ubiquitination.
- Ras85D/Ras64B/105278374 [MRAS] indirectly activates Pdk1.
- Pten inhibits Phosphatidylinositol-3,4,5-trisphosphate by dephosphorylation.
- Dsor1 activates rl by phosphorylation.
- rl activates the complex of gig + Tsc1 by phosphorylation.
- Rab8/105281996 [RAB39B] binds GDP.
- Rab8/105281996 [RAB39B] binds GTP.
- Rab8/105281996 [RAB39B] activates ref(2)P.
- sima indirectly activates BNIP3.
- BNIP3 inhibits Rheb and 105282525 [BCL2L1].
- 105282525 [BCL2L1] inhibits Atg6.
- The complex of RagA-B + RagC-D activates the complex of raptor + Tor + Lst8.
- Lst8 binds Tor.
- 105277028 [CAMKK2] activates AMPKalpha by phosphorylation.
- AMPKalpha activates the complex of gig + Tsc1 by phosphorylation.
- AMPKalpha inhibits raptor by phosphorylation.
- raptor binds Tor.
- 105284644 [MAP3K7] activates AMPKalpha by phosphorylation.
- Pka-C1/105284392 [PKA] inhibits AMPKalpha, Atg1, Atg13 and Atg8a/105285860 [MAP1LC] by phosphorylation.
- 105286972 [ITPR1] inhibits Atg6.
- TP53INP activates 105287705 [VMP1] and Atg8a/105285860 [MAP1LC].
- Syx17 activates Atg14.
- 105284715 [SUPT20H] activates Atg9.
- EndoB activates Uvrag and Atg9.
- Uvrag indirectly inhibits Atg14.
- Uvrag activates Rubicon and Atg6.
- Rubicon indirectly inhibits Pi3K59F.
- Ire1 indirectly activates bsk.
- bsk inhibits 105282525 [BCL2L1] by phosphorylation.
- Gcn2 activates eIF2alpha by phosphorylation.
- 105275689 [DAPK] activates Atg6 by phosphorylation.
- 105284753 [HMGB1] activates Atg6.
- Vps15 activates Pi3K59F.
- 105275304 [MTMR3_4] inhibits 1-Phosphatidyl-1D-myo-inositol 3-phosphate by dephosphorylation.
- 1-Phosphatidyl-1D-myo-inositol 3-phosphate activates Atg18a/105274992 [WDR45]/105285810 [WDR45] and 105281115 [ZFYVE1].
- EDTP inhibits 1-Phosphatidyl-1D-myo-inositol 3-phosphate by dephosphorylation.
- Atg7 activates Atg12 and Atg8a/105285860 [MAP1LC].
- Atg12 binds Atg5.
- Atg10 activates Atg12.
- Atg16 binds the complex of Atg5 + Atg12.
- The complex of Atg12 + Atg5 + Atg16 activates Atg3.
- The complex of Atg12 + Atg5 + Atg16 indirectly activates Atg8a/105285860 [MAP1LC].
- Atg3 activates Atg8a/105285860 [MAP1LC].
- Atg4b/Atg4a activates Atg8a/105285860 [MAP1LC].
- Phosphatidylethanolamine binds Atg8a/105285860 [MAP1LC].
- Atg8a/105285860 [MAP1LC] binds ref(2)P/bchs.
- ref(2)P/bchs binds RpL40 group (RpL40, RpS27A, 105276415 [UBB_C], Ubi-p63E).
- Syx17 binds Snap29.
- Ykt6 binds Snap29.
- Snap29 binds Syx7.
- Atg8a/105285860 [MAP1LC] binds Epg5, Plekhm1, Vps11 group (Vps11, Vps16A, dor, car, Vps39, lt), Bruce and Grasp65.
- Epg5 binds 105282830 [RAB7A]/113561374 [RAB7A].
- Grasp65 binds Lamp1.
- Vps11 group binds 105282830 [RAB7A]/113561374 [RAB7A].
- Plekhm1 binds 105282830 [RAB7A]/113561374 [RAB7A].

[Genes]
- ILP-2 (105278524): LOW QUALITY PROTEIN: insulin-like peptide 2 [K04526]
- chico (105280708): insulin receptor substrate 1 chico isoform X3 [K16172]
- Pi3K92E (105281126): phosphatidylinositol 3-kinase 92E [K00922; EC 2.7.1.153]
- Pi3K21B (105284404): phosphatidylinositol 3-kinase regulatory subunit alpha isoform X1 [K02649]
- Pdk1 (105275845): phosphoinositide-dependent kinase 1 isoform X1 [K06276; EC 2.7.11.1]
- Akt (105274717): AKT serine/threonine protein kinase [K04456; EC 2.7.11.1]
- Pten (105284147): phosphatase and tensin-like protein isoform X1 [K01110; EC 3.1.3.16, 3.1.3.48, 3.1.3.67]
- Ras85D (105286182): ras-like protein 1 [K07827]
- 105278374: ras-related protein M-Ras [K07831]
- Ras64B (105280045): ras-like protein 2 [K07830]
- Dsor1 (105286168): mitogen-activated protein kinase kinase 1 isoform X1 [K04368; EC 2.7.12.2]
- rl (105280970): mitogen-activated protein kinase rl [K04371; EC 2.7.11.24]
- sima (105278852): HIF-1 transcription factor component sima isoform X3 [K08268]
- gig (105275078): TSC complex subunit tuberin isoform X1 [K07207]
- Tsc1 (105280381): tuberous sclerosis 1 protein hamartin isoform X1 [K07206]
- BNIP3 (105276005): BCL2 interacting protein 3 [K15464]
- Rheb (105287707): ras homolog enriched in brain [K07208]
- raptor (105279550): regulatory associated protein of MTOR complex 1 isoform X1 [K07204]
- Tor (105276125): serine/threonine-protein kinase Tor [K07203; EC 2.7.11.1]
- Lst8 (105280289): MTOR associated protein, LST8 [K08266]
- 105274673: ribosomal protein S6 kinase beta-1 [K04688; EC 2.7.11.1]
- 105277839: ribosomal protein S6 kinase beta-1 [K04688; EC 2.7.11.1]
- Tap42 (105276436): immunoglobulin binding protein Tap42 [K17606]
- mts (105275036): protein phosphatase 2 catalytic subunit mts [K04382; EC 3.1.3.16]
- Atg1 (105284765): serine/threonine-protein kinase unc-51-like protein Atg1 [K08269; EC 2.7.11.1]
- Atg13 (105285069): autophagy-related 13 isoform X1 [K08331]
- Atg101 (105288250): autophagy-related protein 101 [K19730]
- Atg17 (105281150): autophagy-related 17 isoform X1 [K17589]
- Atg2 (105282990): autophagy-related 2 isoform X1 [K17906]
- Atg18a (105284042): autophagy-related 18a isoform X1 [K17908]
- 105274992: WD repeat domain phosphoinositide-interacting protein 3 [K22991]
- 105285810: WD repeat domain phosphoinositide-interacting protein 4 [K22991]
- Atg9 (105278778): autophagy-related protein 9 isoform X1 [K17907]
- 105284715: transcription factor SPT20 homolog isoform X1 [K21245]
- Rab8 (105275870): RAS oncogene family member Rab8 isoform X1 [K07901]
- 105281996: ras-related protein Rab-39B [K07925]
- ref(2)P (105284260): refractory to sigma P isoform X1 [K14381]
- IKKepsilon (105288233): I-kappaB kinase epsilon [K05410; EC 2.7.11.10]
- Rab1 (109610637): RAS oncogene family member Rab1 [K07874]
- RagA-B (105283290): ras-related GTP binding A/B [K16185]
- RagC-D (105286265): ras-related GTP binding C/D [K16186]
- AMPKalpha (105274617): AMP-activated protein kinase alpha subunit isoform X1 [K07198; EC 2.7.11.31]
- Pka-C1 (105277221): protein kinase, cAMP-dependent, catalytic subunit 1 [K04345; EC 2.7.11.11]
- 105284392: cAMP-dependent protein kinase catalytic subunit beta [K04345; EC 2.7.11.11]
- bsk (105285161): mitogen-activated protein kinase dJNK [K04440; EC 2.7.11.24]
- 105282525: uncharacterized protein LOC105282525 [K04570]
- Atg6 (105283296): beclin-1-like Atg6 isoform X1 [K08334]
- Vps15 (105276974): vacuolar protein sorting 15 [K08333; EC 2.7.11.1]
- Pi3K59F (105288170): phosphatidylinositol 3-kinase 59F isoform X1 [K00914; EC 2.7.1.137]
- Atg14 (105286836): autophagy related protein 14 [K17889]
- 105284845: uncharacterized protein LOC105284845 isoform X1 [K17985]
- 105280100: TNF receptor-associated factor 6 [K03175; EC 2.3.2.27]
- TP53INP (105280465): tumor protein p53 inducible nuclear protein [K21247]
- 105287705: vacuole membrane protein 1 [K21248]
- Syx17 (105288131): syntaxin 17 [K08491]
- Uvrag (105277079): UV-resistance associated gene [K21249]
- EndoB (105282613): SH3 domain containing GRB2 like, endophilin-B isoform X1 [K11248]
- Rubicon (105279821): run domain Beclin-1-interacting and cysteine-rich domain-containing protein rubicon [K19330]
- 105277028: protein kinase 3 isoform X3 [K07359; EC 2.7.11.17]
- 105284644: mitogen-activated protein kinase kinase kinase 7 [K04427; EC 2.7.11.25]
- Ire1 (105282800): serine/threonine-protein kinase/endoribonuclease Ire1 [K08852; EC 2.7.11.1, 3.1.26.-]
- 105286972: inositol 1,4,5-trisphosphate receptor isoform X1 [K04958]
- 105275689: death-associated protein kinase 1 isoform X1 [K08803; EC 2.7.11.1]
- 105284753: high mobility group protein DSP1 isoform X1 [K10802]
- Gcn2 (105279476): eukaryotic translation initiation factor 2 alpha kinase Gcn2 isoform X1 [K16196; EC 2.7.11.1]
- eIF2alpha (105274853): eukaryotic translation initiation factor 2 subunit alpha [K03237]
- 105275304: myotubularin-related protein 3 isoform X1 [K18082; EC 3.1.3.48, 3.1.3.64, 3.1.3.95]
- EDTP (105286803): egg-derived tyrosine phosphatase isoform X1 [K18086; EC 3.1.3.64, 3.1.3.95]
- 105281115: zinc finger FYVE domain-containing protein 1 isoform X1 [K17603]
- Atg12 (105284822): autophagy-related 12 [K08336]
- Atg5 (105280216): autophagy protein 5 [K08339]
- Atg16 (105280980): autophagy-related 16 [K17890]
- Atg7 (105278871): autophagy-related 7 [K08337]
- Atg10 (105277735): autophagy-related 10 [K17888]
- Atg3 (105275587): autophagy-related protein 3 [K08343]
- Atg8a (105275131): GABA type A receptor-associated protein autophagy-related 8a [K08341]
- 105285860: microtubule-associated proteins 1A/1B light chain 3A [K10435]
- Atg4b (105274600): autophagy-related 4b isoform X1 [K08342; EC 3.4.22.-]
- Atg4a (105286858): autophagy-related 4a [K08342; EC 3.4.22.-]
- bchs (105285643): WD repeat and FYVE domain containing 3 bchs isoform X3 [K22262]
- RpL40 (105274524): ribosomal protein L40 [K02927]
- RpS27A (105288101): ribosomal protein S27A [K02977]
- 105276415: polyubiquitin-A [K08770]
- Ubi-p63E (105286724): polyubiquitin-63E [K08770]
- Snap29 (105284886): synaptosomal-associated protein 29kDa [K08509]
- Ykt6 (105284465): YKT6 v-SNARE homolog isoform X1 [K08516]
- Syx7 (105280469): syntaxin 7 [K08488]
- Epg5 (105287506): ectopic P-granules autophagy protein 5 isoform X1 [K23883]
- Plekhm1 (105276881): pleckstrin homology and RUN domain containing M1 [K23282]
- Vps11 (105279347): vacuolar protein sorting 11 [K20179]
- Vps16A (105285710): vacuolar protein sorting 16 [K20180]
- dor (105279735): vacuolar protein sorting-associated protein 18 dor isoform X1 [K20181]
- car (105280270): vacuolar protein sorting-associated protein 33A [K20182]
- Vps39 (105284663): vacuolar protein sorting 39 [K20183]
- lt (105282794): vacuolar protein sorting-associated protein light isoform X1 [K20184]
- Bruce (105286332): BIR repeat containing ubiquitin-conjugating enzyme isoform X1 [K10586; EC 2.3.2.23]
- Grasp65 (105285917): Golgi reassembly-stacking protein 2 [K26797]
- 105282830: ras-related protein rab7 [K07897; EC 3.6.5.2]
- 113561374: ras-related protein rab7 [K07897; EC 3.6.5.2]
- Lamp1 (105276386): lysosome-associated membrane glycoprotein 1 [K06528]
- cathD (105285418): cathepsin D [K01379; EC 3.4.23.5]
- CtsL1 (105277223): cathepsin L [K01365; EC 3.4.22.15]
